A KEGG organism pathway
Organism: Parabacteroides merdae (Prokaryotes > Bacteria > Bacteroidota > Parabacteroides)
The steps and any description are KEGG's general ones. This genome's genes are matched to them by orthology.

[Genes]
recJ (INE87_01013): Single-stranded-DNA-specific exonuclease RecJ [K07462; EC 3.1.-.-]
INE87_03834: Single-strand binding protein family protein [K03111]
recF (INE87_03924): DNA replication and repair protein RecF [K03629]
INE87_02107: Recombination protein O C terminal [K03584]
recR (INE87_00992): Recombination protein RecR [K06187]
recA (INE87_00057): Protein RecA [K03553]
polA (INE87_02649): DNA polymerase I [K02335; EC 2.7.7.7]
ruvA (INE87_03368): Holliday junction ATP-dependent DNA helicase RuvA [K03550]
ruvB (INE87_02682): Holliday junction ATP-dependent DNA helicase RuvB [K03551; EC 5.6.2.4]
ruvC (INE87_03536): Crossover junction endodeoxyribonuclease RuvC [K01159; EC 3.1.21.10]
INE87_00870: Putative ATP-dependent DNA helicase recG C-terminal [K03655; EC 5.6.2.4]
INE87_00921: Putative ATP-dependent DNA helicase recG C-terminal [K03655; EC 5.6.2.4]
recG (INE87_02300): ATP-dependent DNA helicase RecG [K03655; EC 5.6.2.4]
INE87_03782: Putative ATP-dependent DNA helicase recG C-terminal [K03655; EC 5.6.2.4]
dnaE (INE87_02173): DNA polymerase III subunit alpha [K02337; EC 2.7.7.7]
dnaN_1 (INE87_00506): Beta sliding clamp [K02338; EC 2.7.7.7]
dnaN_2 (INE87_00536): Beta sliding clamp [K02338; EC 2.7.7.7]
INE87_03735: DNA polymerase III, delta subunit [K02343; EC 2.7.7.7]
INE87_00642: DNA polymerase III, delta subunit [K02340; EC 2.7.7.7]
INE87_01044: DNA polymerase III, delta subunit [K02341; EC 2.7.7.7]
INE87_00507: Exonuclease [K02342; EC 2.7.7.7]
polC (INE87_02314): DNA polymerase III PolC-type [K02342; EC 2.7.7.7]
INE87_03485: 3'DNA-binding domain (3'BD) [K04066; EC 5.6.2.4]
INE87_00591: SNF2 family N-terminal domain protein [K03655; EC 5.6.2.4]
INE87_04035: Single-strand binding protein family protein [K03111]

The pathway described above: Homologous recombination - Parabacteroides merdae
KEGG pathway pmer03440
Class: Genetic Information Processing > Replication and repair

Homologous recombination (HR) is essential for the accurate repair of DNA double-strand breaks (DSBs), potentially lethal lesions. HR takes place in the late S-G2 phase of the cell cycle and involves the generation of a single-stranded region of DNA, followed by strand invasion, formation of a Holliday junction, DNA synthesis using the intact strand as a template, branch migration and resolution. It is investigated that RecA/Rad51 family proteins play a central role. The breast cancer susceptibility protein Brca2 and the RecQ helicase BLM (Bloom syndrome mutated) are tumor suppressors that maintain genome integrity, at least in part, through HR.
